# Porphyrin metabolism - Xanthomonas euroxanthea
KEGG pathway xeu00860
Organism: Xanthomonas euroxanthea (Prokaryotes > Bacteria > other Gammaproteobacteria > Xanthomonas)
Genes are placed on KEGG's reference pathway by orthology. The organism may not use every step.
Only part of this genome's gene assignments is listed here.
Class: Metabolism > Metabolism of cofactors and vitamins

## Heme biosynthesis, plants and bacteria, glutamate => heme (module M00121, complete in this genome)
(1) L-Glutamate => L-Glutamyl-tRNA(Glu). tRNA(Glu) + L-Glutamate + ATP <=> L-Glutamyl-tRNA(Glu) + Diphosphate + AMP (R05578, EC 6.1.1.17). Catalysed by glutamyl-tRNA synthetase: gltX (XSP_002782).
(2) L-Glutamyl-tRNA(Glu) => (S)-4-Amino-5-oxopentanoate. Reaction R04109.
(3) (S)-4-Amino-5-oxopentanoate => 5-Aminolevulinate. 5-Aminolevulinate <=> (S)-4-Amino-5-oxopentanoate (R02272, EC 5.4.3.8). Catalysed by glutamate-1-semialdehyde 2,1-aminomutase: hemL (XSP_003256).
(4) 5-Aminolevulinate => Porphobilinogen. 2 5-Aminolevulinate <=> Porphobilinogen + 2 H2O (R00036, EC 4.2.1.24). Catalysed by porphobilinogen synthase: hemB (XSP_003806).
(5) Porphobilinogen => Hydroxymethylbilane. 4 Porphobilinogen + H2O <=> Hydroxymethylbilane + 4 Ammonia (R00084, EC 2.5.1.61). Catalysed by hydroxymethylbilane synthase: hemC (XSP_000645).
(6) Hydroxymethylbilane => Uroporphyrinogen III. Reaction R03165.
(7) Uroporphyrinogen III => Coproporphyrinogen III. Reaction R03197.
(8) Coproporphyrinogen III => Protoporphyrinogen IX. Coproporphyrinogen III + Oxygen <=> Protoporphyrinogen IX + 2 CO2 + 2 H2O (R03220, EC 1.3.3.3). Catalysed by coproporphyrinogen III oxidase: hemF (XSP_003888).
(9) Protoporphyrinogen IX => Protoporphyrin. Reaction R03222 or R09489 or R12605.
(10) Protoporphyrin => Heme. Protoporphyrin + Fe2+ <=> Heme + 2 H+ (R00310, EC 4.98.1.1). Catalysed by protoporphyrin/coproporphyrin ferrochelatase: hemH (XSP_003965).

## Siroheme biosynthesis, glutamyl-tRNA => siroheme (module M00846, partly present)
(1) L-Glutamyl-tRNA(Glu) => (S)-4-Amino-5-oxopentanoate. Reaction R04109.
(2) (S)-4-Amino-5-oxopentanoate => 5-Aminolevulinate. Reaction R02272 (hemL), as in step 3 of module M00121.
(3) 5-Aminolevulinate => Porphobilinogen. Reaction R00036 (hemB), as in step 4 of module M00121.
(4) Porphobilinogen => Hydroxymethylbilane. Reaction R00084 (hemC), as in step 5 of module M00121.
(5) Hydroxymethylbilane => Uroporphyrinogen III. Reaction R03165.
(6) Uroporphyrinogen III => Precorrin 2. 2 S-Adenosyl-L-methionine + Uroporphyrinogen III <=> 2 S-Adenosyl-L-homocysteine + Precorrin 2 (R03194, EC 2.1.1.107). Catalysed by uroporphyrin-III C-methyltransferase / precorrin-2 dehydrogenase / sirohydrochlorin ferrochelatase: cobA (XSP_003170); uroporphyrin-III C-methyltransferase: cobA (XSP_002131); uroporphyrin-III C-methyltransferase: XSP_000217.
(7) Precorrin 2 => Sirohydrochlorin. Precorrin 2 + NAD+ <=> Sirohydrochlorin + NADH + H+ (R03947, EC 1.3.1.76). Catalysed by uroporphyrin-III C-methyltransferase / precorrin-2 dehydrogenase / sirohydrochlorin ferrochelatase: cobA.
(8) Sirohydrochlorin => Siroheme. Siroheme + 2 H+ <=> Fe2+ + Sirohydrochlorin (R02864, EC 4.99.1.4). Catalysed by uroporphyrin-III C-methyltransferase / precorrin-2 dehydrogenase / sirohydrochlorin ferrochelatase: cobA.

## Further reactions
- Dimethylbenzimidazole => N1-(5-Phospho-alpha-D-ribosyl)-5,6-dimethylbenzimidazole. Nicotinate D-ribonucleotide + Dimethylbenzimidazole <=> Nicotinate + N1-(5-Phospho-alpha-D-ribosyl)-5,6-dimethylbenzimidazole + H+ (R04148, EC 2.4.2.21). Catalysed by nicotinate-nucleotide--dimethylbenzimidazole phosphoribosyltransferase: cobT (XSP_003082).
- Coproporphyrin III => Fe-coproporphyrin III. Fe-coproporphyrin III + 2 H+ <=> Coproporphyrin III + Fe2+ (R11329, EC 4.99.1.9). Catalysed by protoporphyrin/coproporphyrin ferrochelatase: hemH.
- Fe2+ => Fe3+. Oxygen + 4 Fe2+ + 4 H+ <=> 4 Fe3+ + 2 H2O (R00078, EC 1.16.3.1). Catalysed by bacterioferritin: bfr (XSP_000497), bfr (XSP_001473).
- Heme => Biliverdin-IX-delta + Fe2+. Heme + 3 Reduced acceptor + 3 Oxygen <=> Biliverdin-IX-delta + CO + Fe2+ + 3 Acceptor + 3 H2O (R11816, EC 1.14.99.58). Catalysed by heme oxygenase (biliverdin-IX-beta and delta-forming): XSP_001726.
- Heme => Biliverdin-IX-beta + Fe2+. Heme + 3 Reduced acceptor + 3 Oxygen <=> Biliverdin-IX-beta + CO + Fe2+ + 3 Acceptor + 3 H2O (R11817, EC 1.14.99.58). Catalysed by heme oxygenase (biliverdin-IX-beta and delta-forming): XSP_001726.

## Modules complete in this genome
- Heme biosynthesis, plants and bacteria, glutamate => heme (M00121)
